Organism: Mus musculus (translated from human by orthology)
Evidence: text mining, prediction, high-throughput screens or automatic expansion of pathway diagrams; not curated as such by hand

Text-mined or predicted regulation:
- Transcription factors without a cited paper, each regulates transcription of [this gene product]: Cebpa, Ets1, Foxa1, Hnf4a, Stat1, Tfap2c, Znf263 [PAZAR, DoRothEA confidence D]; Egr1 [PAZAR, ReMap, DoRothEA confidence B]; Irf2, Six5, Zbtb11, Zfx [ReMap, DoRothEA confidence D]; Spi1 [ENCODE-proximal]

Target: Chrac1
Identifier: Q9JKP8
Protein name: Chromatin accessibility complex protein 1